Organism: Tieghemostelium lacteum. Proteins placed by automatic annotation (unreviewed entries).

Sub-pathway: N(2)-acetyl-L-ornithine from L-glutamate
Step 1 of 4: amino-acid N-acetyltransferase (EC 2.3.1.1); glutamate N-acetyltransferase (EC 2.3.1.35). Genes: DLAC_02449 (A0A152A2H2)
  L-glutamate + acetyl-CoA = N-acetyl-L-glutamate + CoA + H(+) [RHEA:24292]
  N(2)-acetyl-L-ornithine + L-glutamate = N-acetyl-L-glutamate + L-ornithine [RHEA:15349]
Step 2 of 4: acetylglutamate kinase (EC 2.7.2.8). Genes: DLAC_07825 (A0A151ZAH5)
  N-acetyl-L-glutamate + ATP = N-acetyl-L-glutamyl 5-phosphate + ADP [RHEA:14629]

Not placed at a step:
Other members. Genes: DLAC_00933 (A0A152A7A9)

Pathway: L-arginine biosynthesis (amino-acid biosynthesis) in Tieghemostelium lacteum.
